Taurine and hypotaurine metabolism - Takifugu flavidus (sansaifugu)
KEGG pathway tfs00430
Organism: Takifugu flavidus (sansaifugu) (Eukaryotes > Animals > Fishes > other Teleostei)
The steps and any description are KEGG's general ones. This genome's genes are matched to them by orthology.
Class: Metabolism > Metabolism of other amino acids

## Reactions
- L-Cysteine => 3-Sulfino-L-alanine. L-Cysteine + Oxygen <=> 3-Sulfino-L-alanine (R00893, EC 1.13.11.20). Catalysed by cysteine dioxygenase: cdo1 (130526230).
- L-Cysteate => Taurine. L-Cysteate <=> Taurine + CO2 (R01682, EC 4.1.1.15, 4.1.1.29). Catalysed by glutamate decarboxylase: gad3 (130539465), gad2 (130513940), 130532126, 130538886; sulfinoalanine decarboxylase / aspartate 1-decarboxylase: csad (130529471).
- Taurine => 5-L-Glutamyl-taurine. (5-L-Glutamyl)-peptide + Taurine <=> Peptide + 5-L-Glutamyl-taurine (R01687, EC 2.3.2.2). Catalysed by gamma-glutamyltranspeptidase / glutathione hydrolase: tm4sf1 (130529343), 130529612; gamma-glutamyltranspeptidase / glutathione hydrolase / leukotriene-C4 hydrolase: 130516931, ggt5b (130516932), ggt1a (130526321), ggt5a (130526324).
- Taurine => Taurocholate. Choloyl-CoA + Taurine <=> CoA + Taurocholate (R03720, EC 2.3.1.65). Catalysed by bile acid-CoA:amino acid N-acyltransferase: 130523915.
- 3-Sulfino-L-alanine => Hypotaurine. 3-Sulfino-L-alanine <=> Hypotaurine + CO2 (R02466, EC 4.1.1.15, 4.1.1.29). Catalysed by glutamate decarboxylase: gad3, gad2, 130532126, 130538886; sulfinoalanine decarboxylase / aspartate 1-decarboxylase: csad.
- Hypotaurine => Taurine. Hypotaurine + NADPH + H+ + Oxygen <=> Taurine + NADP+ + H2O (R12959, EC 1.8.1.-). Catalysed by dimethylaniline monooxygenase (N-oxide forming) / hypotaurine monooxygenase: 130529132, 130529133, 130529134, 130529135, 130529136, 130536900, 130536901.
- Cysteamine => Hypotaurine. Cysteamine + Oxygen <=> Hypotaurine (R02467, EC 1.13.11.19). Catalysed by cysteamine dioxygenase: adob (130533966), adoa (130539239).

## Compounds on the reference map, across all species
Pyruvate; Acetyl-CoA; L-Glutamate; 2-Oxoglutarate; Acetate; L-Alanine; Acetaldehyde; Sulfite; L-Cysteine; Acetyl phosphate; Taurine; L-Cysteate; Hypotaurine; Sulfoacetaldehyde; 3-Sulfino-L-alanine; Cysteamine; Taurocyamine; N-Phosphotaurocyamine; Taurocholate; 2-Hydroxyethanesulfonate; 5-L-Glutamyl-taurine; Aminoacetaldehyde; Sulfoacetate; Sulfoacetyl-CoA

## Related pathways
- Cysteine and methionine metabolism; Glutathione metabolism; Pyruvate metabolism; Sulfur metabolism
